Glyoxylate cycle in Phyllobacterium pellucidum

Class: Carbohydrate metabolism. Proteins placed by automatic annotation (unreviewed entries).

Sub-pathway: (S)-malate from isocitrate
Step 2 of 2: malate synthase (EC 2.3.3.9). Genes: glcB (HQ945_06285, A0A849VN67)
  glyoxylate + acetyl-CoA + H2O = (S)-malate + CoA + H(+) [RHEA:18181]
